AGORA2 Corynebacterium efficiens YS 314: Citric acid cycle
Organism: Corynebacterium efficiens YS 314
20 reactions and 12 genes.

1. aconitase (half-reaction A, Citrate hydro-lyase), EC 4.2.1.3
   Citrate <=> cis-Aconitate + H2O  (cytosol)
   Genes: CE_RS08285 and CE_RS08285

2. aconitase (half-reaction B, Isocitrate hydro-lyase), EC 4.2.1.3
   cis-Aconitate + H2O <=> Isocitrate  (cytosol)
   Genes: CE_RS08285 and CE_RS08285

3. Isocitrate lyase, EC 4.1.3.1
   Isocitrate => glyoxylate + Succinate  (cytosol)
   Genes: CE_RS11080

4. succinate dehydrogenase, EC 1.3.5.2
   FAD + Succinate <=> FADH2 + Fumarate  (cytosol)
   Genes: unknown gene and CE_RS02140 and CE_RS02135

5. fumarate reductase, EC 1.3.99.1
   Fumarate + Menaquinol 8 => Menaquinone 8 + Succinate  (cytosol)
   Genes: CE_RS02135 or (CE_RS02135 and CE_RS02140)

6. Malate dehydrogenase (menaquinone 8 as acceptor), EC 1.1.5.4
   L-malate + Menaquinone 8 => Menaquinol 8 + Oxaloacetate  (cytosol)
   Genes: CE_RS09450

7. Malate Dehydrogenase, EC 1.1.1.299, 1.1.1.37
   L-malate + NAD+ <=> H+ + NADH + Oxaloacetate  (cytosol)
   Genes: CE_RS11320

8. Oxaloacetate synthase, reversible, EC 2.3.3.1, 2.3.3.3, 4.1.3.7
   Citrate + CoA + H+ <=> Acetyl-CoA + H2O + Oxaloacetate  (cytosol)
   Genes: CE_RS04635

9. succinate dehydrogenase (irreversible), EC 1.3.5.2
   Ubiquinone-8 + Succinate => Fumarate + Ubiquinol-8  (cytosol)
   Genes: CE_RS02135 or (CE_RS02135 and CE_RS02140)

10. fumarate reductase, EC 1.3.99.1
   2-Demethylmenaquinol 8 + Fumarate => 2-Demethylmenaquinone 8 + Succinate  (cytosol)
   Genes: CE_RS02135 or (CE_RS02135 and CE_RS02140)

11. succinyl-CoA synthetase (ADP-forming), EC 6.2.1.5
   ATP + CoA + Succinate <=> ADP + phosphate + Succinyl-CoA  (cytosol)
   Genes: CE_RS12135 and CE_RS12130

12. succinyl-CoA:enzyme N6-(dihydrolipoyl)lysine S-succinyltransferase, irreversible
   dihydrolipoamide + Succinyl-CoA => S-Succinyldihydrolipoamide + CoA  (cytosol)
   Genes: CE_RS06015

13. 3-Carboxy-1-hydroxypropyl-ThPP:lipoamide, EC 1.2.4.2
   3-Carboxy-1-hydroxypropyl-ThPP + lipoamide <=> S-Succinyldihydrolipoamide + Thiamine diphosphate  (cytosol)
   Genes: CE_RS06015

14. 2-oxoglutarate dehydrogenase, EC 1.2.4.2
   2-Oxoglutarate + H+ + Thiamine diphosphate => 3-Carboxy-1-hydroxypropyl-ThPP + CO2  (cytosol)
   Genes: CE_RS06015

15. fumarate reductase, EC 1.3.99.1
   Fumarate + Ubiquinol-8 => Ubiquinone-8 + Succinate  (cytosol)

16. Fumarase, EC 4.2.1.2
   Fumarate + H2O <=> L-malate  (cytosol)
   Genes: CE_RS05455

17. (S)-Malate:FAD oxidoreductase, irreversible
   FAD + L-malate => FADH2 + Oxaloacetate  (cytosol)
   Genes: CE_RS09450

18. Malate dehydrogenase (ubiquinone 8 as acceptor), EC 1.1.5.4
   L-malate + Ubiquinone-8 => Oxaloacetate + Ubiquinol-8  (cytosol)
   Genes: CE_RS09450

19. malic enzyme (NAD), EC 1.1.1.38
   L-malate + NAD+ => CO2 + NADH + Pyruvate  (cytosol)
   Genes: CE_RS14000

20. succinate dehyrdogenase, EC 1.3.99.1
   FADH2 + Ubiquinone-8 <=> FAD + Ubiquinol-8  (cytosol)
   Genes: CE_RS02140 and CE_RS02135

Genes: CE_RS06015, CE_RS08285, CE_RS02135, CE_RS02140, CE_RS05455, CE_RS11080, CE_RS09450, CE_RS11320, CE_RS14000, CE_RS04635, CE_RS12135, CE_RS12130